ABC transporters - Fulvia fulva
KEGG pathway ffu02010
Organism: Fulvia fulva (Eukaryotes > Fungi > Ascomycetes > Dothideomycetes)
Genes are placed on KEGG's reference pathway by orthology. The organism may not use every step.
Class: Environmental Information Processing > Membrane transport

[Genes]
* CLAFUR5_05540: ABC multidrug transporter mdr2 [K05657]
* CLAFUR5_04054: ABC multidrug transporter MDR2 [K05658; EC 7.6.2.2]
* CLAFUR5_05431: ABC multidrug transporter AtrC [K05658; EC 7.6.2.2]
* CLAFUR5_07364: ABC multidrug transporter AtrD [K05658; EC 7.6.2.2]
* CLAFUR5_10738: ABC multidrug transporter [K05658; EC 7.6.2.2]
* CLAFUR5_10766: ABC multidrug transporter [K05658; EC 7.6.2.2]
* CLAFUR5_12893: ABC multidrug transporter MDR5 [K05658; EC 7.6.2.2]
* CLAFUR5_12912: ABC multidrug transporter AtrC [K05658; EC 7.6.2.2]
* CLAFUR5_12916: ABC multidrug transporter MDR2 [K05658; EC 7.6.2.2]
* CLAFUR5_01396: Alpha-factor-transporting ATPase [K05658; EC 7.6.2.2]
* CLAFUR5_08945: Iron-sulfur clusters transporter atm1, mitochondrial [K05662]
* CLAFUR5_07633: Metal resistance protein [K05665; EC 7.6.2.3]
* CLAFUR5_04325: Peroxisomal long-chain fatty acid import protein 2 [K15628; EC 7.6.2.4]
* CLAFUR5_01566: ATP-binding cassette sub-family D member 1 [K15628; EC 7.6.2.4]
* CLAFUR5_02091: ABC transporter G family member [K05681]
* CLAFUR5_07140: ABC transporter G family member 1 [K05681]
* CLAFUR5_00447: ABC transporter G family member 1 [K05681]
* CLAFUR5_05907: ABC multidrug transporter F [K08711]
* CLAFUR5_06385: ABC multidrug transporter AtrB [K08711]
* CLAFUR5_06774: ABC multidrug transporter I [K08711]
* CLAFUR5_07908: ABC multidrug transporter H [K08711]
* CLAFUR5_10784: ABC multidrug transporter I [K08711]
* CLAFUR5_11959: ABC multidrug transporter AtrF [K08711]
* CLAFUR5_00704: ABC multidrug transporter AtrF [K08711]
* CLAFUR5_12896: ABC multidrug transporter AtrA [K08711]
* CLAFUR5_13735: ABC multidrug transporter AtrG [K08711]
